Organism: Brachypodium distachyon
Source: MapMan bin assignment (PLAZA 5.0)

Geranyl synthase complex (1):
LOC100834501

Farnesyl synthase (4):
- LOC100846401 (farnesyl pyrophosphate synthase)
- LOC100828695 (uncharacterized LOC100828695)
- LOC100844842 (farnesyl pyrophosphate synthase 1)
- LOC100834798 (farnesyl pyrophosphate synthase)

Synthase (3):
LOC100830402, LOC100841309, LOC100834501

MapMan bin: Secondary metabolism > terpenoids > isoprenyl diphosphate biosynthesis
Identifier: 9.1.3
Parent bin: Secondary metabolism > terpenoids
Child terms with annotated genes: Secondary metabolism > terpenoids > isoprenyl diphosphate biosynthesis > geranyl diphosphate synthase complex (1); Secondary metabolism > terpenoids > isoprenyl diphosphate biosynthesis > farnesyl diphosphate synthase (4); Secondary metabolism > terpenoids > isoprenyl diphosphate biosynthesis > isoprenyl diphosphate synthase (IDS) (3)
